Pathway: Novobiocin biosynthesis - Solibaculum mannosilyticum
KEGG pathway sman00401
Organism: Solibaculum mannosilyticum (Prokaryotes > Bacteria > Clostridia > Solibaculum)
Genes are placed on KEGG's reference pathway by orthology. The organism may not use every step.
Only part of this genome's gene assignments is listed here.
Class: Metabolism > Biosynthesis of other secondary metabolites

Reactions
  L-Tyrosine <=> 3-(4-Hydroxyphenyl)pyruvate. L-Tyrosine + 2-Oxoglutarate <=> 3-(4-Hydroxyphenyl)pyruvate + L-Glutamate (R00734, EC 2.6.1.9). Catalysed by histidinol-phosphate aminotransferase: hisC (C12CBH8_06810).
  Prephenate => 3-(4-Hydroxyphenyl)pyruvate. Prephenate + NAD+ <=> 3-(4-Hydroxyphenyl)pyruvate + CO2 + NADH + H+ (R01728, EC 1.3.1.12). Catalysed by prephenate dehydrogenase: tyrC (C12CBH8_17970).
